Organism: Stenotrophomonas acidaminiphila. Proteins placed by automatic annotation (unreviewed entries).

Sub-pathway: D-ribose 5-phosphate from beta-D-ribopyranose
Step 2 of 2: ribokinase (EC 2.7.1.15). Genes: rbsK_1 (AOT14_23540, A0A0S1B168), rbsK_2 (AOT14_29660, A0A0S1B2X4)
  D-ribose + ATP = D-ribose 5-phosphate + ADP + H(+) [RHEA:13697]

Pathway: D-ribose degradation (carbohydrate metabolism) in Stenotrophomonas acidaminiphila.
